Pathway: Ether lipid metabolism - Capra hircus (goat)
KEGG pathway chx00565
Organism: Capra hircus (goat) (Eukaryotes > Animals > Mammals > Artiodactyla)
Derived from the reference map by orthology, which does not show that the pathway is active here.
Class: Metabolism > Lipid metabolism

## Sulfoglycolipids biosynthesis, ceramide/1-alkyl-2-acylglycerol => sulfatide/seminolipid (module M00067, complete in this genome)
Step 1: N-Acylsphingosine => Galactosylceramide. UDP-alpha-D-galactose + N-Acylsphingosine <=> UDP + Galactosylceramide (R01500, EC 2.4.1.47). Catalysed by ceramide galactosyltransferase: UGT8 (102174638).
Step 2: Galactosylceramide => Sulfatide. 3'-Phosphoadenylyl sulfate + Galactosylceramide <=> Adenosine 3',5'-bisphosphate + Sulfatide (R04017, EC 2.8.2.11). Catalysed by galactosylceramide sulfotransferase: GAL3ST1 (102169694).
Step 3: New starting compound: 1-Alkyl-2-acylglycerol => Galactosyl-1-alkyl-2-acylglycerol. 1-Alkyl-2-acylglycerol + UDP-alpha-D-galactose <=> Galactosyl-1-alkyl-2-acylglycerol + UDP (R10804, EC 2.4.1.47). Catalysed by ceramide galactosyltransferase: UGT8.
Step 4: Galactosyl-1-alkyl-2-acylglycerol => Seminolipid. 3'-Phosphoadenylyl sulfate + Galactosyl-1-alkyl-2-acylglycerol <=> Adenosine 3',5'-bisphosphate + Seminolipid (R10805, EC 2.8.2.11). Catalysed by galactosylceramide sulfotransferase: GAL3ST1.

## Further reactions
- 1-(1-Alkenyl)-sn-glycero-3-phosphocholine => sn-Glycero-3-phosphocholine. 1-(1-Alkenyl)-sn-glycero-3-phosphocholine + H2O <=> Aldehyde + sn-Glycero-3-phosphocholine (R02745, EC 3.3.2.2). Catalysed by alkenylglycerophosphocholine hydrolase: TMEM86B (102186626).
- sn-Glycero-3-phosphoethanolamine => 1-(1-Alkenyl)-sn-glycero-3-phosphoethanolamine. 1-(1-Alkenyl)-sn-glycero-3-phosphoethanolamine + H2O <=> Aldehyde + sn-Glycero-3-phosphoethanolamine (R03415, EC 3.3.2.2). Catalysed by alkenylglycerophosphocholine hydrolase: TMEM86B.
- 1-(1-Alkenyl)-sn-glycero-3-phosphoethanolamine => O-1-Alk-1-enyl-2-acyl-sn-glycero-3-phosphoethanolamine. Acyl-CoA + 1-(1-Alkenyl)-sn-glycero-3-phosphoethanolamine <=> CoA + O-1-Alk-1-enyl-2-acyl-sn-glycero-3-phosphoethanolamine (R04413, EC 2.3.1.121). Catalysed by lysophospholipid acyltransferase: LPCAT4 (102190522).
- O-1-Alk-1-enyl-2-acyl-sn-glycero-3-phosphoethanolamine => 1-(1-Alkenyl)-sn-glycero-3-phosphoethanolamine. O-1-Alk-1-enyl-2-acyl-sn-glycero-3-phosphoethanolamine + H2O <=> 1-(1-Alkenyl)-sn-glycero-3-phosphoethanolamine + Carboxylate (R07379, EC 3.1.1.4). Catalysed by secretory phospholipase A2: 102170564, PLA2G5 (102169713), PLA2G2C (102168220), PLA2G12A (102184325), PLA2G1B (102172088), PLA2G2E (106503219), PLA2G2A (102170280), 102170006, 102168673, 108633234, PLA2G2F (102191660), PLA2G3 (102169892), 102172230, PLA2G12B (102178699); phospholipase B1, membrane-associated: PLB1 (102171250); cytosolic phospholipase A2: PLA2G4F (102188141), PLA2G4D (102187867), PLA2G4E (102187595), 102175216, PLA2G4A (102178930); calcium-independent phospholipase A2: PLA2G6 (102182111); HRAS-like suppressor 3: 102176672, 102174470, 108634204, 108634205, 102189031.
- 1-(1-Alkenyl)-sn-glycero-3-phosphoethanolamine => 1-(1-Alkenyl)-sn-glycerol. 1-(1-Alkenyl)-sn-glycero-3-phosphoethanolamine + H2O <=> 1-(1-Alkenyl)-sn-glycerol + Ethanolamine phosphate (R07380, EC 3.1.4.-). Catalysed by ectonucleotide pyrophosphatase/phosphodiesterase family member 6: ENPP6 (102176298).
- 1-(1-Alkenyl)-sn-glycero-3-phosphoethanolamine => 1-(1-Alkenyl)-sn-glycero-3-phosphate. 1-(1-Alkenyl)-sn-glycero-3-phosphoethanolamine + H2O <=> 1-(1-Alkenyl)-sn-glycero-3-phosphate + Ethanolamine (R07388, EC 3.1.4.39). Catalysed by ectonucleotide pyrophosphatase/phosphodiesterase family member 2: ENPP2 (102176626); lysophospholipase D: GDPD3 (102185970), GDPD1 (102189339).
- O-1-Alk-1-enyl-2-acyl-sn-glycero-3-phosphoethanolamine <=> 1-Alkenyl-2-acylglycerol. O-1-Alk-1-enyl-2-acyl-sn-glycero-3-phosphoethanolamine + CMP <=> 1-Alkenyl-2-acylglycerol + CDP-ethanolamine (R07384, EC 2.7.8.1). Catalysed by ethanolaminephosphotransferase: SELENOI (102188228); choline/ethanolamine phosphotransferase: CEPT1 (102182086).
- O-1-Alk-1-enyl-2-acyl-sn-glycero-3-phosphoethanolamine => 2-Acyl-1-(1-alkenyl)-sn-glycero-3-phosphate. O-1-Alk-1-enyl-2-acyl-sn-glycero-3-phosphoethanolamine + H2O <=> 2-Acyl-1-(1-alkenyl)-sn-glycero-3-phosphate + Ethanolamine (R07385, EC 3.1.4.4). Catalysed by phospholipase D1/2: PLD1 (102174434), PLD2 (102176556); phospholipase D3/4: PLD4 (102188538), PLD3 (102187977).
- 1-Alkyl-2-acetyl-sn-glycerol => 2-Acetyl-1-alkyl-sn-glycero-3-phosphocholine. CDP-choline + 1-Alkyl-2-acetyl-sn-glycerol <=> CMP + 2-Acetyl-1-alkyl-sn-glycero-3-phosphocholine (R04321, EC 2.7.8.2). Catalysed by diacylglycerol cholinephosphotransferase: CHPT1 (102175100); choline/ethanolamine phosphotransferase: CEPT1.
- 2-Acetyl-1-alkyl-sn-glycero-3-phosphocholine => 1-Organyl-2-lyso-sn-glycero-3-phosphocholine. 2-Acetyl-1-alkyl-sn-glycero-3-phosphocholine + H2O <=> 1-Organyl-2-lyso-sn-glycero-3-phosphocholine + Acetate (R04452, EC 3.1.1.47). Catalysed by platelet-activating factor acetylhydrolase: PAFAH2 (102172852), PLA2G7 (102184103); platelet-activating factor acetylhydrolase IB subunit alpha: PAFAH1B1 (102181532); platelet-activating factor acetylhydrolase IB subunit beta/gamma: PAFAH1B2 (102185383), PAFAH1B3 (102172928).
- 1-Organyl-2-lyso-sn-glycero-3-phosphocholine => 2-Acetyl-1-alkyl-sn-glycero-3-phosphocholine. Acetyl-CoA + 1-Organyl-2-lyso-sn-glycero-3-phosphocholine <=> CoA + 2-Acetyl-1-alkyl-sn-glycero-3-phosphocholine (R03437, EC 2.3.1.67). Catalysed by lysophosphatidylcholine acyltransferase / lyso-PAF acetyltransferase: 102178967, LPCAT1 (102186907), LPCAT2 (102184933); lysophospholipid acyltransferase: LPCAT4.
- 1-Organyl-2-lyso-sn-glycero-3-phosphocholine => 1-Radyl-2-acyl-sn-glycero-3-phosphocholine. Acyl-CoA + 1-Organyl-2-lyso-sn-glycero-3-phosphocholine <=> CoA + 1-Radyl-2-acyl-sn-glycero-3-phosphocholine (R03438, EC 2.3.1.23). Catalysed by lysophosphatidylcholine acyltransferase / lyso-PAF acetyltransferase: 102178967, LPCAT1, LPCAT2.
- 1-Radyl-2-acyl-sn-glycero-3-phosphocholine => 1-Organyl-2-lyso-sn-glycero-3-phosphocholine. 1-Radyl-2-acyl-sn-glycero-3-phosphocholine + H2O <=> 1-Organyl-2-lyso-sn-glycero-3-phosphocholine + Carboxylate (R07387, EC 3.1.1.4). Catalysed by secretory phospholipase A2: 102170564, PLA2G5, PLA2G2C, PLA2G12A, PLA2G1B, PLA2G2E, PLA2G2A, 102170006, 102168673, 108633234, PLA2G2F, PLA2G3, 102172230, PLA2G12B; phospholipase B1, membrane-associated: PLB1; cytosolic phospholipase A2: PLA2G4F, PLA2G4D, PLA2G4E, 102175216, PLA2G4A; calcium-independent phospholipase A2: PLA2G6; HRAS-like suppressor 3: 102176672, 102174470, 108634204, 108634205, 102189031.
- 2-Acyl-1-alkyl-sn-glycero-3-phosphate => 1-Alkyl-2-acylglycerol. 2-Acyl-1-alkyl-sn-glycero-3-phosphate + H2O <=> 1-Alkyl-2-acylglycerol + Orthophosphate (R04162, EC 3.1.3.4). Catalysed by phospholipid phosphatase: PLPP3 (102171567), PLPP2 (102181946), PLPP1 (102183913).
- 1-Alkyl-2-acylglycerol => 1-Alkyl-2-acylglycerophosphoethanolamine. CDP-ethanolamine + 1-Alkyl-2-acylglycerol <=> CMP + 1-Alkyl-2-acylglycerophosphoethanolamine (R06364, EC 2.7.8.1). Catalysed by ethanolaminephosphotransferase: SELENOI; choline/ethanolamine phosphotransferase: CEPT1.
- 1-Alkyl-2-acylglycerophosphoethanolamine => O-1-Alk-1-enyl-2-acyl-sn-glycero-3-phosphoethanolamine. 1-Alkyl-2-acylglycerophosphoethanolamine + 2 Ferrocytochrome b5 + Oxygen + 2 H+ <=> O-1-Alk-1-enyl-2-acyl-sn-glycero-3-phosphoethanolamine + 2 Ferricytochrome b5 + 2 H2O (R04571, EC 1.14.19.77). Catalysed by plasmanylethanolamine desaturase: 102173207.
- 1-Alkyl-2-acylglycerol => 1-Radyl-2-acyl-sn-glycero-3-phosphocholine. 1-Alkyl-2-acylglycerol + CDP-choline <=> 1-Radyl-2-acyl-sn-glycero-3-phosphocholine + CMP (R07389, EC 2.7.8.2). Catalysed by diacylglycerol cholinephosphotransferase: CHPT1; choline/ethanolamine phosphotransferase: CEPT1.
- Acylglycerone phosphate => O-Alkylglycerone phosphate. Acylglycerone phosphate + Long-chain alcohol <=> O-Alkylglycerone phosphate + Long-chain acid anion (R04311, EC 2.5.1.26). Catalysed by alkyldihydroxyacetonephosphate synthase: AGPS (102176465).

## Compounds on the reference map, across all species
sn-Glycero-3-phosphocholine; Plasmenylcholine; sn-Glycero-3-phosphoethanolamine; 2-Acetyl-1-alkyl-sn-glycero-3-phosphate; 1-Alkyl-sn-glycerol; 1-Alkyl-2-acylglycerol; Acylglycerone phosphate; 1-Alkenyl-2-acylglycerol; O-Alkylglycerone phosphate; 1-Alkyl-2-acetyl-sn-glycerol; 1-Alkyl-sn-glycero-3-phosphate; 1-Organyl-2-lyso-sn-glycero-3-phosphocholine; 1-O-Alkyl-2-acetyl-3-acyl-sn-glycerol; 1-Alkyl-2-acylglycerophosphoethanolamine; 1-(1-Alkenyl)-sn-glycero-3-phosphocholine; 2-Acetyl-1-alkyl-sn-glycero-3-phosphocholine; 1-(1-Alkenyl)-sn-glycero-3-phosphoethanolamine; O-1-Alk-1-enyl-2-acyl-sn-glycero-3-phosphoethanolamine; 1-Radyl-2-acyl-sn-glycero-3-phosphocholine; 2-Acyl-1-alkyl-sn-glycero-3-phosphate; 1-(1-Alkenyl)-sn-glycerol; 1-(1-Alkenyl)-sn-glycero-3-phosphate; 2-Acyl-1-(1-alkenyl)-sn-glycero-3-phosphate; Seminolipid; Galactosyl-1-alkyl-2-acylglycerol

## Modules complete in this genome
- Sulfoglycolipids biosynthesis, ceramide/1-alkyl-2-acylglycerol => sulfatide/seminolipid (M00067)

## Related pathways
- Glycerophospholipid metabolism

## References
- Nagan N and Zoeller RA. Plasmalogens: biosynthesis and functions. Prog Lipid Res 40:199-229 (2001) doi:10.1016/S0163-7827(01)00003-0
- Montrucchio G et al. Role of platelet-activating factor in cardiovascular pathophysiology. Physiol Rev 80:1669-99 (2000) doi:10.1152/physrev.2000.80.4.1669
- Sakagami H et al. Biochemical and molecular characterization of a novel choline-specific glycerophosphodiester phosphodiesterase belonging to the nucleotide pyrophosphatase/phosphodiesterase family. J Biol Chem 280:23084-93 (2005) doi:10.1074/jbc.M413438200
